Organism: Glycine max
Source: MapMan bin assignment (MapMan store resource 533)

Genes assigned to this bin (2):
- LOC100800786 (chaperone protein ClpD, chloroplastic)
- LOC100793074 (chaperone protein ClpD, chloroplastic)

MapMan bin: Protein homeostasis > proteolysis > serine-type peptidase activities > chloroplast Clp-type protease complex > chaperone component ClpD
Identifier: 19.4.2.9.5
Parent bin: Protein homeostasis > proteolysis > serine-type peptidase activities > chloroplast Clp-type protease complex
